Organism: Musa acuminata
Source: MapMan bin assignment (PLAZA 5.0)

Genes assigned to this bin (1):
- Ma00_g02800

MapMan bin: Solute transport > channels > mechanosensitive ion channel (Piezo)
Identifier: 24.3.17
Parent bin: Solute transport > channels
